Protoheme biosynthesis in Moheibacter lacus

Class: Porphyrin-containing compound metabolism. Proteins placed by automatic annotation (unreviewed entries).

Sub-pathway: protoheme from protoporphyrin-IX
Step 1 of 1: protoporphyrin ferrochelatase (EC 4.98.1.1); coproporphyrin ferrochelatase (EC 4.99.1.9). Genes: hemH (HU137_05065, A0A838ZS91)
  heme b + 2 H(+) = protoporphyrin IX + Fe(2+) [RHEA:22584]
  Fe-coproporphyrin III + 2 H(+) = coproporphyrin III + Fe(2+) [RHEA:49572]
